NADH dehydrogenase in Paracoccus denitrificans PD1222

Genome GCF_000203895.1 (Alphaproteobacteria); 15 of 15 orthologous groups present.

- NuoB, NADH:ubiquinone oxidoreductase 20 kD subunit (chain B) or related Fe-S oxidoreductase (COG0377; EC 7.1.1.2): PDEN_RS11180 (WP_041529949.1, 177 aa)
- NuoD, NADH:ubiquinone oxidoreductase 49 kD subunit (chain D) (COG0649; EC 7.1.1.2): PDEN_RS11170 (WP_011748533.1, 412 aa)
- NuoK, NADH:ubiquinone oxidoreductase subunit 11 or 4L (chain K) (COG0713; EC 7.1.1.2): PDEN_RS11100 (WP_010392916.1, 101 aa)
- NuoA, NADH:ubiquinone oxidoreductase subunit 3 (chain A) (COG0838; EC 7.1.1.2): PDEN_RS11185 (WP_011748536.1, 121 aa)
- NuoJ, NADH:ubiquinone oxidoreductase subunit 6 (chain J) (COG0839; EC 7.1.1.2): PDEN_RS11105 (WP_041529947.1, 200 aa)
- NuoC, NADH:ubiquinone oxidoreductase 27 kD subunit (chain C) (COG0852; EC 7.1.1.2): PDEN_RS11175 (WP_011748534.1, 208 aa)
- NuoH, NADH:ubiquinone oxidoreductase subunit 1 (chain H) (COG1005; EC 7.1.1.2): PDEN_RS11130 (WP_011748525.1, 345 aa)
- NuoN, NADH:ubiquinone oxidoreductase subunit 2 (chain N) (COG1007; EC 7.1.1.2): PDEN_RS11085 (WP_011748518.1, 499 aa)
- NuoM, NADH:ubiquinone oxidoreductase subunit 4 (chain M) (COG1008; EC 7.1.1.2): PDEN_RS11090 (WP_011748519.1, 513 aa)
- NuoL, Membrane H+-translocase/NADH:ubiquinone oxidoreductase subunit 5 (chain L)/Multisubunit Na+/H+ antiporter, MnhA subunit (COG1009; EC 7.1.1.2): PDEN_RS03465 (WP_011747042.1, 946 aa), PDEN_RS06365 (WP_011747612.1, 959 aa), PDEN_RS11095 (WP_011748520.1, 703 aa)
- NuoG, NADH dehydrogenase/NADH:ubiquinone oxidoreductase 75 kD subunit (chain G) (COG1034; EC 7.1.1.2): PDEN_RS11140 (WP_011748527.1, 674 aa)
- NuoI, Formate hydrogenlyase subunit 6/NADH:ubiquinone oxidoreductase 23 kD subunit (chain I) (COG1143; EC 7.1.1.2): PDEN_RS11120 (WP_011748524.1, 163 aa), PDEN_RS23580 (WP_041530796.1, 220 aa)
- NuoF, NADH:ubiquinone oxidoreductase, NADH-binding 51 kD subunit (chain F) (COG1894; EC 7.1.1.2): PDEN_RS11150 (WP_011748529.1, 431 aa), PDEN_RS14225 (WP_011749132.1, 513 aa)
- NuoE, NADH:ubiquinone oxidoreductase 24 kD subunit (chain E) (COG1905; EC 7.1.1.2): PDEN_RS11165 (WP_011748532.1, 239 aa), PDEN_RS14230 (WP_011749133.1, 159 aa)
- NDUFA12, NADH:ubiquinone oxidoreductase NDUFA12 subunit (Leigh syndrome) (COG3761): PDEN_RS06255 (WP_011747590.1, 124 aa)
